N-acetylmuramate degradation in Priestia filamentosa

Class: Amino-sugar metabolism. Proteins placed by automatic annotation (unreviewed entries).

Member: N-acetylmuramic acid 6-phosphate etherase (EC 4.2.1.126). Genes: murQ (BEH_06485, A0A1X7F772)
  N-acetyl-D-muramate 6-phosphate + H2O = N-acetyl-D-glucosamine 6-phosphate + (R)-lactate [RHEA:26410]
